Pathway: Circadian rhythm - plant - Manihot esculenta (cassava)
KEGG pathway mesc04712
Organism: Manihot esculenta (cassava) (Eukaryotes > Plants > Eudicots > Spurge family)
The steps and any description are KEGG's general ones. This genome's genes are matched to them by orthology.
Class: Organismal Systems > Environmental adaptation

Interactions and regulation (reference wiring, genes placed by orthology)
  The complex of 110611209 [PHYB] + 110621032 [PIF3]/110622868 [PIF3]/110615566 [PIF3] induces expression of 110614811 [LHY]/110613955 [LHY].
  110614811 [LHY]/110613955 [LHY] represses expression of 110599618 [TOC1]/110617376 [TOC1] and 110626857 [TCP21].
  110599618 [TOC1]/110617376 [TOC1] inhibits 110626857 [TCP21].
  110599618 [TOC1]/110617376 [TOC1] represses expression of 110606591 [GI].
  110621032 [PIF3]/110622868 [PIF3]/110615566 [PIF3] binds 110611209 [PHYB].
  110603399 [ELF3]/110613450 [ELF3] inhibits 110611209 [PHYB].
  110611209 [PHYB] changes state to 110611209 [PHYB].
  110621325 [PRR7]/110613280 [PRR7]/110618481 [PRR7] represses expression of 110614811 [LHY]/110613955 [LHY].
  110613991 [PRR5]/110615652 [PRR5]/110625862 [PRR5] represses expression of 110614811 [LHY]/110613955 [LHY].
  110622992 [PHYA] changes state to 110622992 [PHYA].
  110621032 [PIF3]/110622868 [PIF3]/110615566 [PIF3] binds 110622992 [PHYA].
  110606674 [CRY1]/110602831 [CRY1]/110602369 [CRY2] inhibits the complex of 110628285 [RFWD2]/110616732 [RFWD2] + 110603399 [ELF3]/110613450 [ELF3] and the complex of 110628285 [RFWD2]/110616732 [RFWD2] + 110614760 [SPA1_2] group (110614760 [SPA1_2], 110626089 [SPA1_2], 110600703 [SPA3_4], 110612231 [SPA3_4]).
  The complex of 110628285 [RFWD2]/110616732 [RFWD2] + 110614760 [SPA1_2] group inhibits 110603888 [HY5] by ubiquitination.
  The complex of 110628285 [RFWD2]/110616732 [RFWD2] + 110603399 [ELF3]/110613450 [ELF3] inhibits 110606591 [GI] by ubiquitination.
  110606591 [GI] activates the complex of 110601602 [FKF1] + 110606591 [GI] and the complex of 110617197 [ZTL] + 110606591 [GI].
  110606591 [GI] induces expression of 110604729 [CO]/110630890 [CO].
  The complex of 110617197 [ZTL] + 110606591 [GI] inhibits 110599618 [TOC1]/110617376 [TOC1] by ubiquitination.
  110604729 [CO]/110630890 [CO] induces expression of 110628860 [FT]/110630433 [FT].

Genes
  110611209: phytochrome B [K12121]
  110622992: phytochrome A [K12120]
  110621032: transcription factor PIF3 isoform X1 [K12126]
  110622868: transcription factor PIF3 isoform X1 [K12126]
  110615566: transcription factor PHYTOCHROME INTERACTING FACTOR-LIKE 15 [K12126]
  110603399: protein EARLY FLOWERING 3 [K12125]
  110613450: ELF3-like protein 2 isoform X1 [K12125]
  110621325: two-component response regulator-like APRR7 isoform X1 [K12129]
  110613280: two-component response regulator-like PRR37 isoform X1 [K12129]
  110618481: two-component response regulator-like PRR37 isoform X1 [K12129]
  110613991: two-component response regulator-like APRR9 isoform X1 [K12130]
  110615652: two-component response regulator-like APRR5 isoform X1 [K12130]
  110625862: two-component response regulator-like APRR9 isoform X1 [K12130]
  110614811: protein LATE ELONGATED HYPOCOTYL isoform X1 [K12133]
  110613955: protein LATE ELONGATED HYPOCOTYL isoform X1 [K12133]
  110628521: casein kinase II subunit alpha-2 [K03097; EC 2.7.11.1]
  110627620: casein kinase II subunit alpha-4, chloroplastic [K03097; EC 2.7.11.1]
  110629758: casein kinase II subunit alpha-2 isoform X1 [K03097; EC 2.7.11.1]
  110615275: casein kinase II subunit alpha-2 isoform X1 [K03097; EC 2.7.11.1]
  110630202: casein kinase II subunit alpha-2 isoform X1 [K03097; EC 2.7.11.1]
  110615772: putative casein kinase II subunit beta-4 [K03115]
  110605380: casein kinase II subunit beta-1 isoform X4 [K03115]
  110601537: casein kinase II subunit beta-1 isoform X1 [K03115]
  110626857: transcription factor TCP21 [K16221]
  110599618: two-component response regulator-like APRR1 isoform X1 [K12127]
  110617376: two-component response regulator-like APRR1 [K12127]
  110617197: adagio protein 1 [K12115]
  110606591: protein GIGANTEA [K12124]
  110612862: chalcone synthase 2 [K00660; EC 2.3.1.74]
  110625592: chalcone synthase 2 [K00660; EC 2.3.1.74]
  110625602: chalcone synthase 3 [K00660; EC 2.3.1.74]
  110625882: chalcone synthase 3 isoform X1 [K00660; EC 2.3.1.74]
  110625883: chalcone synthase [K00660; EC 2.3.1.74]
  110626048: chalcone synthase 3 [K00660; EC 2.3.1.74]
  110612286: chalcone synthase 1 [K00660; EC 2.3.1.74]
  110606674: cryptochrome-1 isoform X1 [K12118]
  110602831: cryptochrome-1 isoform X1 [K12118]
  110602369: cryptochrome-1 [K12119]
  110628285: E3 ubiquitin-protein ligase COP1 isoform X1 [K10143; EC 2.3.2.27]
  110616732: WD repeat-containing protein RUP2 [K10143; EC 2.3.2.27]
  110601602: adagio protein 3 [K12116]
  110604729: zinc finger protein CONSTANS-LIKE 2 [K12135]
  110630890: zinc finger protein CONSTANS-LIKE 2 [K12135]
  110628860: protein HEADING DATE 3A [K16223]
  110630433: protein HEADING DATE 3A [K16223]
  110614760: protein SUPPRESSOR OF PHYA-105 1 isoform X2 [K16240]
  110626089: protein SPA1-RELATED 2 [K16240]
  110600703: protein SPA1-RELATED 3 isoform X1 [K26557]
  110612231: protein SPA1-RELATED 3 isoform X1 [K26557]
  110603888: transcription factor HY5 [K16241]
